Shigella sonnei 19.1125.3493
============================

Carbohydrate-active enzymes of this genome, by CAZy family (locus or protein name [GenBank protein]).
Taxonomy ID: 624
Lineage: cellular organisms; Bacteria; Pseudomonadati; Pseudomonadota; Gammaproteobacteria; Enterobacterales; Enterobacteriaceae; Shigella
Glycoside Hydrolases (GH) in 38 proteins; GlycosylTransferases (GT) in 33 proteins; Carbohydrate Esterases (CE) in 3 proteins; Carbohydrate-Binding Modules (CBM) in 8 proteins

GH1 (4): G6O58_10895 [QJX95392.1]; G6O58_11915 [QJX95564.1]; G6O58_18530 [QJX96575.1]; G6O58_06290 (fragment) [QJX97508.1]
GH2 (2): G6O58_18840 (UidA) [QJX96625.1]; G6O58_01390 [QJX93884.1]
GH3 (2): G6O58_15475 (BglX) [QJX96137.1]; G6O58_21115 (NagZ) [QJX96984.1]
GH4 (2): G6O58_04275 (MelA) [QJX94339.1]; G6O58_19465 [QJX96731.1]
GH8 (1): G6O58_06605 (BcsZ) [QJX94706.1]
GH13 (2): G6O58_16570 (AmyA) [QJX96299.1]; G6O58_03605 (TreC) [QJX94235.1]
GH23 (4): G6O58_13065 (MltF) [QJX95737.1]; G6O58_20785 (EmtA) [QJX96932.1]; G6O58_09905 (MltC) [QJX95239.1]; G6O58_02965 (SltY) [QJX94137.1]
GH23+CBM50+CBM50 (1): G6O58_01765 (MltD) [QJX93942.1]
GH24 (3): G6O58_12305 [QJX95624.1]; G6O58_14155 [QJX95919.1]; G6O58_23185 [QJX97325.1]
GH25 (1): G6O58_15680 [QJX96165.1]
GH31 (1): G6O58_22810 [QJX97260.1]
GH32 (1): G6O58_14035 [QJX95903.1]
GH37 (1): G6O58_08190 (TreF) [QJX94956.1]
GH63 (1): G6O58_10515 (YgjK) [QJX95333.1]
GH65 (1): G6O58_17420 (YcjT) [QJX96429.1]
GH73 (1): G6O58_21240 (FlgJ) [QJX97007.1]
GH77 (1): G6O58_08290 (MalQ) [QJX94968.1]
GH102 (1): G6O58_11340 (MltA) [QJX95465.1]
GH103 (1): G6O58_11990 (MltB) [QJX95577.1]
GH186 (2): G6O58_21435 (MdoG) [QJX97641.1]; G6O58_17950 [QJX96503.1]
GHnc (2): G6O58_24055 [QJX97659.1]; G6O58_21165 (YceG) [QJX96992.1]
GT2 (6): G6O58_15910 (WcaE) [QJX96203.1]; G6O58_15890 (WcaA) [QJX96199.1]; G6O58_07045 [QJX94781.1]; G6O58_06615 (BcsA) [QJX94708.1]; G6O58_14805 (ArnC) [QJX96030.1]; G6O58_21430 (MdoH) [QJX97037.1]
GT4 (2): G6O58_15935 (WcaI) [QJX96208.1]; G6O58_07075 [QJX94787.1]
GT5 (1): G6O58_07645 (GlgA) [QJX94880.1]
GT8 (3): G6O58_07065 (WaaO) [QJX94785.1]; G6O58_07050 [QJX94782.1]; G6O58_07060 [QJX94784.1]
GT9 (3): G6O58_07035 (RfaC) [QJX94779.1]; G6O58_07080 (RfaQ) [QJX94788.1]; G6O58_07030 (RfaF) [QJX94778.1]
GT19 (1): G6O58_01920 (LpxB) [QJX93966.1]
GT20 (1): G6O58_20585 (OtsA) [QJX96900.1]
GT26 (1): G6O58_06005 (RffM) [QJX94614.1]
GT28 (1): G6O58_02410 (MurG) [QJX94052.1]
GT30 (1): G6O58_07085 (WaaA) [QJX94789.1]
GT35 (2): G6O58_07650 (GlgP) [QJX94881.1]; G6O58_08285 (MalP) [QJX94967.1]
GT51 (4): G6O58_02095 (MrcB) [QJX93998.1]; G6O58_13270 (PbpC) [QJX95771.1]; G6O58_09270 (MtgA) [QJX95135.1]; G6O58_08400 (MrcA) [QJX94986.1]
GT56 (1): G6O58_06015 (RffT) [QJX94616.1]
GT83 (1): G6O58_14790 (ArnT) [QJX96027.1]
GT119 (2): G6O58_23965 (MrdB) [QJX97447.1]; G6O58_02415 (FtsW) [QJX94053.1]
GT120 (1): G6O58_06010 (WzyE) [QJX94615.1]
GT121 (1): G6O58_07040 [QJX94780.1]
GTnc (1): G6O58_15900 (WcaC) [QJX96201.1]
CE8 (1): G6O58_23110 [QJX97314.1]
CE9 (1): G6O58_23765 (NagA) [QJX97416.1]
CE11 (1): G6O58_02380 (LpxC) [QJX94046.1]
CBM34+GH13 (1): G6O58_00985 (MalZ) [QJX93819.1]
CBM48+GH13 (2): G6O58_07630 (GlgB) [QJX94877.1]; G6O58_07635 (GlgX) [QJX94878.1]
CBM50 (4): G6O58_11755 (NlpD) [QJX95536.1]; G6O58_12175 (KbP) [QJX95608.1]; G6O58_20210 (MepM) [QJX96845.1]; G6O58_11100 [QJX95428.1]